A KEGG organism pathway
Organism: Kluyvera intermedia (Prokaryotes > Bacteria > Enterobacteria > Kluyvera)
Projected from a reference pathway through KEGG orthologs, so not all of it need apply to this organism.

Reactions:
* Methylphosphonate => alpha-D-Ribose 1-methylphosphonate 5-triphosphate. ATP + Methylphosphonate <=> alpha-D-Ribose 1-methylphosphonate 5-triphosphate + Adenine (R10185, EC 2.7.8.37). Catalysed by alpha-D-ribose 1-methylphosphonate 5-triphosphate synthase subunit PhnL: lolD_3 (NCTC12125_03398); alpha-D-ribose 1-methylphosphonate 5-triphosphate synthase subunit PhnI: NCTC12125_03395; alpha-D-ribose 1-methylphosphonate 5-triphosphate synthase subunit PhnH: phnH (NCTC12125_03394); alpha-D-ribose 1-methylphosphonate 5-triphosphate synthase subunit PhnG: NCTC12125_03393.
* alpha-D-Ribose 1-methylphosphonate 5-triphosphate => alpha-D-Ribose 1-methylphosphonate 5-phosphate. alpha-D-Ribose 1-methylphosphonate 5-triphosphate + H2O <=> alpha-D-Ribose 1-methylphosphonate 5-phosphate + Diphosphate (R10186, EC 3.6.1.63). Catalysed by alpha-D-ribose 1-methylphosphonate 5-triphosphate diphosphatase: NCTC12125_03399.
* alpha-D-Ribose 1-methylphosphonate 5-phosphate => Methane + alpha-D-Ribose 1,2-cyclic phosphate 5-phosphate. alpha-D-Ribose 1-methylphosphonate 5-phosphate + S-Adenosyl-L-methionine + Reduced acceptor <=> alpha-D-Ribose 1,2-cyclic phosphate 5-phosphate + Methane + L-Methionine + 5'-Deoxyadenosine + Acceptor (R10204, EC 4.7.1.1). Catalysed by alpha-D-ribose 1-methylphosphonate 5-phosphate C-P lyase: NCTC12125_03396.
* alpha-D-Ribose 1,2-cyclic phosphate 5-phosphate => D-Ribose 1,5-bisphosphate. alpha-D-Ribose 1,2-cyclic phosphate 5-phosphate + H2O <=> D-Ribose 1,5-bisphosphate (R10205, EC 3.1.4.55). Catalysed by phosphoribosyl 1,2-cyclic phosphate phosphodiesterase: phnP (NCTC12125_03402).
* 2-Aminoethylphosphonate => 2-Acetamidoethylphosphonate. Acetyl-CoA + 2-Aminoethylphosphonate <=> 2-Acetamidoethylphosphonate + CoA (R11479, EC 2.3.1.280). Catalysed by (aminoalkyl)phosphonate N-acetyltransferase / [protein]-L-lysine N-acetyltransferase: NCTC12125_03401.

Name of this pathway: Phosphonate and phosphinate metabolism - Kluyvera intermedia
KEGG pathway kie00440
Class: Metabolism > Metabolism of other amino acids

Natural products containing carbon-phosphorous bonds, so-called C-P compounds, are derivatives of phosphonate and phosphinate with substitution of alkyl group for hydrogen of phosphorus-hydrogen bonds. C-P compounds have been found in many organisms, but only protists and bacteria, mostly Actinobacteria, have biosynthetic capacity. A common reaction in the biosynthetic pathway is C-P bond forming reaction from phosphoenolpyruvate (PEP) to phosphonopyruvate (PnPy) catalyzed by PEP phosphomutase. 2-Aminoethylphosphonate (AEP) is the most abundant C-P compound in the natural world. AEP derivatives include phosphonoprotein, phosphonoglycan, and phosphonolipid. Other known C-P compounds are bioactive substances used in medicine (antibiotics) and agriculture (herbicide) such as fosfomycin, FR-33289, rhizocticin, and bialaphos.
